One subsystem of EMBL GEMs Sulfuricurvum kujiense DSM 16994, a genome-scale metabolic model of Sulfuricurvum kujiense DSM 16994: 111 reactions and 85 genes.
The model file names no subsystems; reactions are grouped by the subsystem or pathway that their identifiers have in BiGG, VMH, KEGG or MetaCyc, so a group may be only a fragment of its pathway.

1. 4-amino-4-deoxychorismate synthase, EC 2.6.1.85
   Chorismate + L-Glutamine -> 4-amino-4-deoxychorismate + L-Glutamate  (cytosol)
   Genes: WP_013459375.1 or (WP_013459527.1 and WP_013460793.1)

2. 4-aminobenzoate synthase, EC 4.1.3.38
   4-amino-4-deoxychorismate -> 4-Aminobenzoate + H+ + Pyruvate  (cytosol)
   Genes: WP_013459375.1 or WP_013460324.1

3. 1-deoxy-D-xylulose 5-phosphate synthase, EC 2.2.1.7
   Glyceraldehyde 3-phosphate + H+ + Pyruvate -> CO2 + 1-deoxy-D-xylulose 5-phosphate  (cytosol)
   Genes: WP_013460772.1

4. 1-deoxy-D-xylulose reductoisomerase, EC 1.1.1.267
   1-deoxy-D-xylulose 5-phosphate + H+ + NADPH -> 2-C-methyl-D-erythritol 4-phosphate + NADP+  (cytosol)
   Genes: WP_013458905.1

5. 2-C-methyl-D-erythritol 4-phosphate cytidylyltransferase, EC 2.7.7.60
   2-C-methyl-D-erythritol 4-phosphate + CTP + H+ -> 4-(cytidine 5'-diphospho)-2-C-methyl-D-erythritol + Diphosphate  (cytosol)
   Genes: WP_013459518.1

6. 4-(cytidine 5'-diphospho)-2-C-methyl-D-erythritol kinase, EC 2.7.1.148
   4-(cytidine 5'-diphospho)-2-C-methyl-D-erythritol + ATP -> 2-phospho-4-(cytidine 5'-diphospho)-2-C-methyl-D-erythritol + ADP + H+  (cytosol)
   Genes: WP_013459369.1

7. 2-C-methyl-D-erythritol 2,4-cyclodiphosphate synthase, EC 4.6.1.12
   2-phospho-4-(cytidine 5'-diphospho)-2-C-methyl-D-erythritol -> 2-C-methyl-D-erythritol 2,4-cyclodiphosphate + CMP  (cytosol)
   Genes: WP_013459518.1

8. Pyridoxine 5'-phosphate synthase
   1-deoxy-D-xylulose 5-phosphate + NAD+ + O-Phospho-4-hydroxy-L-threonine -> CO2 + H+ + 2 H2O + NADH + Pyridoxine 5'-phosphate + Phosphate  (cytosol)
   Genes: WP_013459836.1 and WP_013459837.1

9. Pyridoxine 5'-phosphate oxidase, EC 1.4.3.5
   O2 + Pyridoxine 5'-phosphate -> Hydrogen peroxide + Pyridoxal 5'-phosphate  (cytosol)
   Genes: WP_013459001.1

10. Alanine transaminase
   L-Alanine + Pyridoxal 5'-phosphate -> Pyridoxamine 5'-phosphate + Pyruvate  (cytosol)

11. Pyridoxamine 5'-phosphate oxidase, EC 1.4.3.5
   H2O + O2 + Pyridoxamine 5'-phosphate -> Hydrogen peroxide + Ammonium + Pyridoxal 5'-phosphate  (cytosol)
   Genes: WP_013459001.1

12. Thiazole phosphate synthesis
   ATP + L-Cysteine + 1-deoxy-D-xylulose 5-phosphate + L-Tyrosine -> 4-Methyl-5-(2-phosphoethyl)-thiazole + L-Alanine + AMP + CO2 + H+ + H2O + Diphosphate + 4-Hydroxy-benzyl alcohol  (cytosol)
   Genes: WP_013458945.1 and WP_013459658.1

13. Thiamine-phosphate diphosphorylase, EC 2.5.1.3
   2-Methyl-4-amino-5-hydroxymethylpyrimidine diphosphate + 4-Methyl-5-(2-phosphoethyl)-thiazole + H+ -> Diphosphate + Thiamin monophosphate  (cytosol)
   Genes: WP_013459990.1 or WP_013461356.1

14. Thiamine-phosphate kinase, EC 2.7.4.16
   ATP + Thiamin monophosphate -> ADP + Thiamine diphosphate  (cytosol)
   Genes: WP_013460431.1

15. Thiazole phosphate synthesis
   ATP + Dehydroglycine + 1-deoxy-D-xylulose 5-phosphate + H+ + IscS with bound sulfur + NADPH -> 4-Methyl-5-(2-phosphoethyl)-thiazole + AMP + CO2 + 2 H2O + IscS sulfur acceptor protein + NADP+ + Diphosphate  (cytosol)

16. ISC Cysteine desulfuration
   L-Cysteine + IscS sulfur acceptor protein -> L-Alanine + IscS with bound sulfur  (cytosol)
   Genes: WP_013461378.1

17. ISC [2Fe-2S] regeneration
   [2Fe-1S] desulfurated iron-sulfur cluster + IscS with bound sulfur + IscU scaffold protein -> 4 H+ + IscS sulfur acceptor protein + IscU with bound [2Fe-2S] cluster  (cytosol)
   Genes: WP_013461377.1 and WP_013461378.1

18. ISC [2Fe-2S] Synthesis II
   FADH2 + 2 Fe2+ + 2 IscS with bound sulfur + IscU with bound [2Fe-2S] cluster -> FAD + 6 H+ + 2 IscS sulfur acceptor protein + IscU with two bound [2Fe-2S] clusters  (cytosol)
   Genes: WP_013461377.1 and WP_013461378.1

19. ISC [4Fe-4S] Reduction
   FADH2 + 2 H+ + IscU with two bound [2Fe-2S] clusters -> FAD + IscU with bound [4Fe-4S] cluster  (cytosol)
   Genes: WP_013461377.1 and WP_013461378.1

20. ISC [4Fe-4S] Transfer
   4 H+ + IscU with bound [4Fe-4S] cluster -> [4Fe-4S] iron-sulfur cluster + IscU scaffold protein  (cytosol)
   Genes: WP_013461377.1 and WP_013461378.1

21. Lipoate synthase
   [4Fe-4S] iron-sulfur cluster + 2 S-Adenosyl-L-methionine + H+ + NAD+ + Octanoate (protein bound) -> [2Fe-2S] iron-sulfur cluster + 2 5'-Deoxyadenosine + 2 Fe2+ + Lipoate (protein bound) + 2 L-Methionine + NADH  (cytosol)

22. Biotin synthase
   [2Fe-2S] iron-sulfur cluster + S-Adenosyl-L-methionine + Dethiobiotin -> [2Fe-1S] desulfurated iron-sulfur cluster + Biotin + 5'-Deoxyadenosine + H+ + L-Methionine  (cytosol)

23. Biotin synthase, EC 2.8.1.6
   Dethiobiotin + 2 Sulfur <-> Biotin + Hydrogen sulfide  (cytosol)

24. 5'-deoxyadenosine nuclosidase
   5'-Deoxyadenosine + H2O -> 5'-deoxyribose + Adenine  (cytosol)

25. Ferrochelatase, EC 4.99.1.1
   Fe2+ + Protoporphyrin -> 2 H+ + Protoheme  (cytosol)
   Genes: WP_013460220.1

26. Sirohydrochlorin ferrochelatase, EC 4.99.1.4
   Fe2+ + Sirohydrochlorin -> 3 H+ + Siroheme  (cytosol)
   Genes: WP_013459921.1

27. ISC [2Fe-2S] Transfer
   4 H+ + IscU with bound [2Fe-2S] cluster -> [2Fe-2S] iron-sulfur cluster + IscU scaffold protein  (cytosol)
   Genes: WP_013461377.1 and WP_013461378.1

28. MoaD sulfuration (nadh, assumed)
   IscS with bound sulfur + MoaD Protein with bound AMP + NADH -> AMP + IscS sulfur acceptor protein + MoaD Protein with thiocarboxylate + NAD+  (cytosol)

29. Molybdopterin synthase
   Cyclic pyranopterin monophosphate + Cu2+ + 2 MoaD Protein with thiocarboxylate -> 5 H+ + 2 MoaD Protein with carboxylate + Molybdopterin  (cytosol)

30. Molybdopterin synthase sulfurylase
   ATP + H+ + MoaD Protein with carboxylate -> MoaD Protein with bound AMP + Diphosphate  (cytosol)

31. Molybdopterin adenylyltransferase, EC 2.7.7.75
   ATP + H+ + Molybdopterin -> Adenylated molybdopterin + Diphosphate  (cytosol)
   Genes: WP_013459875.1

32. Bis-molybdenum cofactor synthase
   Molybdenum cofactor + Adenylated molybdopterin -> AMP + Bis-molybdenum cofactor + Cu2+  (cytosol)
   Genes: WP_013461164.1

33. Bis-molybdopterin guanine dinucleotide synthase (single GDP)
   Bis-molybdenum cofactor + GTP + H+ -> Bis-molybdopterin mono-guanine dinucleotide + Diphosphate  (cytosol)
   Genes: WP_013461337.1

34. Bis-molybdopterin guanine dinucleotide synthase
   Bis-molybdopterin mono-guanine dinucleotide + GTP + H+ -> Bis-molybdopterin guanine dinucleotide + Diphosphate  (cytosol)
   Genes: WP_013461337.1

35. Molybdenum cofactor synthase
   2 H+ + Molybdate + Adenylated molybdopterin -> AMP + Cu2+ + H2O + Molybdenum cofactor  (cytosol)
   Genes: WP_013461164.1

36. Dihydrofolate synthase, EC 6.3.2.17
   ATP + Dihydropteroate + L-Glutamate -> ADP + 7,8-Dihydrofolate + H+ + Phosphate  (cytosol)
   Genes: WP_013459385.1

37. Dihydrofolate reductase, EC 1.5.1.3
   7,8-Dihydrofolate + H+ + NADPH <-> NADP+ + 5,6,7,8-Tetrahydrofolate  (cytosol)

38. Glutamyl-tRNA synthetase, EC 6.1.1.24
   ATP + L-Glutamate + TRNA (Glu) -> AMP + L-Glutamyl-tRNA(Glu) + Diphosphate  (cytosol)
   Genes: WP_013460265.1 and WP_013461225.1

39. Glutamyl-tRNA reductase, EC 1.2.1.70
   L-Glutamyl-tRNA(Glu) + H+ + NADPH -> L-Glutamate 1-semialdehyde + NADP+ + TRNA (Glu)  (cytosol)
   Genes: WP_013459732.1

40. Glutamate-1-semialdehyde aminotransferase, EC 5.4.3.8
   L-Glutamate 1-semialdehyde <-> 5-Amino-4-oxopentanoate  (cytosol)
   Genes: WP_013459839.1

41. Porphobilinogen synthase, EC 4.2.1.24
   2 5-Amino-4-oxopentanoate -> H+ + 2 H2O + Porphobilinogen  (cytosol)
   Genes: WP_013461026.1

42. Hydroxymethylbilane synthase, EC 4.3.1.8
   H2O + 4 Porphobilinogen -> Hydroxymethylbilane + 4 Ammonium  (cytosol)
   Genes: WP_013459736.1

43. Uroporphyrinogen-III synthase, EC 4.2.1.75
   Hydroxymethylbilane -> H2O + Uroporphyrinogen III  (cytosol)
   Genes: WP_083801856.1

44. Uroporphyrinogen methyltransferase, EC 2.1.1.107
   2 S-Adenosyl-L-methionine + Uroporphyrinogen III -> 2 S-Adenosyl-L-homocysteine + Dihydrosirohydrochlorin + H+  (cytosol)
   Genes: WP_013459921.1 or WP_013460242.1

45. Sirohydrochlorin dehydrogenase (NAD), EC 1.3.1.76
   Dihydrosirohydrochlorin + NAD+ -> H+ + NADH + Sirohydrochlorin  (cytosol)
   Genes: WP_013459921.1

46. Uroporphyrinogen decarboxylase (uroporphyrinogen III), EC 4.1.1.37
   4 H+ + Uroporphyrinogen III -> 4 CO2 + Coproporphyrinogen III  (cytosol)
   Genes: WP_013460946.1

47. Coproporphyrinogen oxidase (O2 required), EC 1.3.3.3
   Coproporphyrinogen III + 2 H+ + O2 -> 2 CO2 + 2 H2O + Protoporphyrinogen IX  (cytosol)
   Genes: WP_013460052.1 or (WP_013459463.1 and WP_013460852.1)

48. Protoporphyrinogen oxidase (aerobic), EC 1.3.3.4
   1.5 O2 + Protoporphyrinogen IX -> 3 H2O + Protoporphyrin  (cytosol)
   Genes: WP_013459719.1 or WP_013461011.1

49. Oxygen Independent coproporphyrinogen-III oxidase, EC 1.3.99.22
   2 S-Adenosyl-L-methionine + Coproporphyrinogen III -> 2 CO2 + 2 5'-Deoxyadenosine + 2 L-Methionine + Protoporphyrinogen IX  (cytosol)
   Genes: WP_013459896.1

50. O-Phospho-4-hydroxy-L-threonine:2-oxoglutarate aminotransferase, EC 2.6.1.52
   L-Glutamate + 2-Oxo-3-hydroxy-4-phosphobutanoate <-> 2-Oxoglutarate + O-Phospho-4-hydroxy-L-threonine  (cytosol)

51. 4-amino-2-methyl-5-phosphomethylpyrimidine synthetase
   5-amino-1-(5-phospho-D-ribosyl)imidazole + H2O -> 4-Amino-2-methyl-5-phosphomethylpyrimidine + 2 Formate + 4 H+  (cytosol)

52. Phosphomethylpyrimidine kinase, EC 2.7.4.7
   4-Amino-2-methyl-5-phosphomethylpyrimidine + ATP -> 2-Methyl-4-amino-5-hydroxymethylpyrimidine diphosphate + ADP  (cytosol)

53. 4-amino-2-methyl-5-phosphomethylpyrimidine synthetase
   5-amino-1-(5-phospho-D-ribosyl)imidazole + H2O + NAD+ -> 4-Amino-2-methyl-5-phosphomethylpyrimidine + 2 Formate + 3 H+ + NADH  (cytosol)

54. Aspartate 1-decarboxylase, EC 4.1.1.15
   L-Aspartate + H+ -> Beta-Alanine + CO2  (cytosol)
   Genes: WP_013461144.1

55. Pantothenate synthase, EC 6.3.2.1
   Beta-Alanine + ATP + (R)-Pantoate -> AMP + H+ + (R)-Pantothenate + Diphosphate  (cytosol)
   Genes: WP_013461110.1

56. Pantothenate kinase, EC 2.7.1.33
   ATP + (R)-Pantothenate -> D-4'-Phosphopantothenate + ADP + H+  (cytosol)
   Genes: WP_013460037.1

57. Phosphopantothenate-cysteine ligase, EC 6.3.2.5
   D-4'-Phosphopantothenate + CTP + L-Cysteine -> N-((R)-4-Phosphopantothenoyl)-L-cysteine + CMP + H+ + Diphosphate  (cytosol)
   Genes: WP_013459971.1

58. Phosphopantothenoylcysteine decarboxylase, EC 4.1.1.36
   N-((R)-4-Phosphopantothenoyl)-L-cysteine + H+ -> CO2 + Pantetheine 4'-phosphate  (cytosol)
   Genes: WP_013459971.1

59. Pantetheine-phosphate adenylyltransferase, EC 2.7.7.3
   ATP + H+ + Pantetheine 4'-phosphate -> Dephospho-CoA + Diphosphate  (cytosol)
   Genes: WP_013460096.1

60. Dephospho-CoA kinase, EC 2.7.1.24
   ATP + Dephospho-CoA -> ADP + CoA + H+  (cytosol)
   Genes: WP_013458966.1

61. L-aspartate oxidase
   L-Aspartate + Ubiquinone-8 -> H+ + Iminoaspartate + Ubiquinol-8  (cytosol)
   Genes: WP_013459193.1

62. Quinolinate synthase, EC 2.5.1.72
   Dihydroxyacetone phosphate + Iminoaspartate -> 2 H2O + Phosphate + Quinolinate  (cytosol)
   Genes: WP_041666719.1

63. Nicotinate-nucleotide diphosphorylase (carboxylating), EC 2.4.2.19
   2 H+ + 5-Phospho-alpha-D-ribose 1-diphosphate + Quinolinate -> CO2 + Nicotinate D-ribonucleotide + Diphosphate  (cytosol)
   Genes: WP_013459304.1 or WP_013460001.1

64. L-aspartate oxidase
   L-Aspartate + Menaquinone 8 -> H+ + Iminoaspartate + Menaquinol 8  (cytosol)
   Genes: WP_013459193.1

65. L-aspartate oxidase, EC 1.5.99
   L-Aspartate + Fumarate -> H+ + Iminoaspartate + Succinate  (cytosol)
   Genes: WP_013459193.1

66. L-aspartate oxidase, EC 1.4.3.16
   L-Aspartate + O2 -> H+ + Hydrogen peroxide + Iminoaspartate  (cytosol)
   Genes: WP_013459193.1

67. Biotin synthase (ala-L producing)
   L-Cysteine + Dethiobiotin -> L-Alanine + Biotin + 2 H+  (cytosol)
   Genes: WP_013459044.1

68. Cyclic pyranopterin monophosphate synthase, EC 4.1.99.18
   GTP + H2O -> Cyclic pyranopterin monophosphate + Diphosphate  (cytosol)
   Genes: WP_013449887.1 and WP_013461339.1

69. 3,4-Dihydroxy-2-butanone-4-phosphate synthase, EC 4.1.99.12
   D-Ribulose 5-phosphate -> 3,4-dihydroxy-2-butanone 4-phosphate + Formate + H+  (cytosol)
   Genes: WP_013460086.1 or WP_013461027.1

70. Riboflavin synthase, EC 2.5.1.78
   4-(1-D-Ribitylamino)-5-aminouracil + 3,4-dihydroxy-2-butanone 4-phosphate -> 6,7-Dimethyl-8-(1-D-ribityl)lumazine + 2 H2O + Phosphate  (cytosol)
   Genes: WP_013459177.1 and WP_013461176.1

71. Riboflavin synthase, EC 2.5.1.9
   2 6,7-Dimethyl-8-(1-D-ribityl)lumazine -> 4-(1-D-Ribitylamino)-5-aminouracil + Riboflavin  (cytosol)
   Genes: WP_013459177.1 and WP_013461176.1

72. Flavin reductase, EC 1.5.1.41
   H+ + NADPH + Riboflavin -> NADP+ + Reduced riboflavin  (cytosol)
   Genes: WP_013460645.1

73. Flavin reductase (NAD), EC 1.5.1.41
   H+ + NADH + Riboflavin -> NAD+ + Reduced riboflavin  (cytosol)
   Genes: WP_013460645.1

74. Riboflavin kinase, EC 2.7.1.26
   ATP + Riboflavin -> ADP + FMN + H+  (cytosol)
   Genes: WP_013459681.1

75. FMN adenylyltransferase, EC 2.7.7.2
   ATP + FMN + H+ -> FAD + Diphosphate  (cytosol)
   Genes: WP_013459681.1

76. FMN reductase, EC 1.5.1.42
   FMN + H+ + NADH -> Reduced FMN + NAD+  (cytosol)
   Genes: WP_013460636.1

77. 1-hydroxy-2-methyl-2-(E)-butenyl 4-diphosphate reductase (dmpp), EC 1.17.1.2
   H+ + 1-hydroxy-2-methyl-2-(E)-butenyl 4-diphosphate + NADH -> Dimethylallyl diphosphate + H2O + NAD+  (cytosol)
   Genes: WP_013459746.1 or WP_013459747.1

78. Dimethylallyltranstransferase, EC 2.5.1.1
   Dimethylallyl diphosphate + Isopentenyl diphosphate -> Geranyl diphosphate + Diphosphate  (cytosol)
   Genes: WP_013461143.1

79. Geranyltranstransferase, EC 2.5.1.10
   Geranyl diphosphate + Isopentenyl diphosphate -> Farnesyl diphosphate + Diphosphate  (cytosol)
   Genes: WP_013461143.1

80. Octaprenyl pyrophosphate synthase, EC 2.5.1.90
   Farnesyl diphosphate + 5 Isopentenyl diphosphate -> All-trans-Octaprenyl diphosphate + 5 Diphosphate  (cytosol)
   Genes: WP_083801935.1

81. 1,4-dihydroxy-2-naphthoate octaprenyltransferase, EC 2.5.1.74
   1,4-Dihydroxy-2-naphthoate + H+ + All-trans-Octaprenyl diphosphate -> 2-Demethylmenaquinol 8 + CO2 + Diphosphate  (cytosol)

82. S-adenosylmethione:2-demthylmenaquinole methyltransferase (menaquinone 8), EC 2.1.1.163
   2-Demethylmenaquinol 8 + S-Adenosyl-L-methionine -> S-Adenosyl-L-homocysteine + H+ + Menaquinol 8  (cytosol)

83. Hydroxybenzoate octaprenyltransferase, EC 2.5.1.39
   4-Hydroxybenzoate + All-trans-Octaprenyl diphosphate -> 3-Octaprenyl-4-hydroxybenzoate + Diphosphate  (cytosol)
   Genes: WP_041666710.1

84. Octaprenyl-hydroxybenzoate decarboxylase, EC 4.1.1.98
   3-Octaprenyl-4-hydroxybenzoate + H+ -> 2-Octaprenylphenol + CO2  (cytosol)
   Genes: WP_013459737.1

85. 2-Octaprenylphenol hydroxylase
   2-Octaprenylphenol + 0.5 O2 -> 2-Octaprenyl-6-hydroxyphenol  (cytosol)
   Genes: WP_013449914.1

86. Undecaprenyl diphosphate synthase, EC 2.5.1, 2.5.1.31, 2.5.1.
   Farnesyl diphosphate + 8 Isopentenyl diphosphate -> 8 Diphosphate + Undecaprenyl diphosphate  (cytosol)
   Genes: WP_013459970.1

87. Erythrose 4-phosphate dehydrogenase, EC 1.2.1.72
   D-Erythrose 4-phosphate + H2O + NAD+ <-> 4-Phospho-D-erythronate + 2 H+ + NADH  (cytosol)
   Genes: WP_013459151.1

88. Erythronate 4-phosphate (4per) dehydrogenase, EC 1.1.1.290
   4-Phospho-D-erythronate + NAD+ <-> H+ + NADH + 2-Oxo-3-hydroxy-4-phosphobutanoate  (cytosol)

89. GDP diphosphokinase, EC 2.7.6.5
   ATP + GDP -> AMP + H+ + Guanosine 3',5'-bis(diphosphate)  (cytosol)
   Genes: WP_013460710.1

90. Guanosine-3',5'-bis(diphosphate) 3'-diphosphatase, EC 3.1.7.2
   H2O + Guanosine 3',5'-bis(diphosphate) -> GDP + Diphosphate  (cytosol)
   Genes: WP_013460710.1

91. Glutathione oxidoreductase, EC 1.8.1.7
   Oxidized glutathione + H+ + NADPH <-> 2 Reduced glutathione + NADP+  (cytosol)

92. GTP cyclohydrolase I, EC 3.5.4.16
   GTP + H2O -> 2-Amino-4-hydroxy-6-(erythro-1,2,3-trihydroxypropyl)dihydropteridine triphosphate + Formate + H+  (cytosol)
   Genes: WP_013458870.1 or WP_013461380.1

93. Dihydroneopterin triphosphate pyrophosphatase, EC 3.6.1.67
   2-Amino-4-hydroxy-6-(erythro-1,2,3-trihydroxypropyl)dihydropteridine triphosphate + H2O -> Dihydroneopterin monophosphate + H+ + Diphosphate  (cytosol)
   Genes: WP_013459464.1 or WP_013461004.1 or WP_013461022.1 or WP_083801896.1

94. Dihydroneopterin monophosphate dephosphorylase, EC 3.6.1.-
   Dihydroneopterin monophosphate + H2O -> Dihydroneopterin + Phosphate  (cytosol)
   Genes: WP_013459464.1 or WP_013460143.1 or WP_013461004.1 or WP_013461022.1

95. GTP cyclohydrolase II (25drapp), EC 3.5.4.25
   GTP + 3 H2O -> 2,5-Diamino-6-(ribosylamino)-4-(3H)-pyrimidinone 5'-phosphate + Formate + 2 H+ + Diphosphate  (cytosol)
   Genes: WP_013461027.1

96. Diaminohydroxyphosphoribosylaminopryrimidine deaminase (25drapp), EC 3.5.4.26
   2,5-Diamino-6-(ribosylamino)-4-(3H)-pyrimidinone 5'-phosphate + H+ + H2O -> 5-Amino-6-(5'-phosphoribosylamino)uracil + Ammonium  (cytosol)

97. 5-amino-6-(5-phosphoribosylamino)uracil reductase, EC 1.1.1.193
   5-Amino-6-(5'-phosphoribosylamino)uracil + H+ + NADPH -> 5-Amino-6-(5'-phosphoribitylamino)uracil + NADP+  (cytosol)
   Genes: WP_013459327.1

98. Pyrimidine phosphatase, EC 3.1.3.-
   5-Amino-6-(5'-phosphoribitylamino)uracil + H2O -> 4-(1-D-Ribitylamino)-5-aminouracil + Phosphate  (cytosol)

99. GTP diphosphokinase, EC 2.7.6.5
   ATP + GTP -> AMP + Guanosine 3'-diphosphate 5'-triphosphate + H+  (cytosol)
   Genes: WP_013460710.1

100. Guanosine 3'-diphosphate 5'-triphosphate 3'-diphosphatase, EC 3.1.7.2
   Guanosine 3'-diphosphate 5'-triphosphate + H2O -> GTP + Diphosphate  (cytosol)
   Genes: WP_013460710.1

101. Guanosine-5'-triphosphate,3'-diphosphate diphosphatase, EC 3.6.1.40
   Guanosine 3'-diphosphate 5'-triphosphate + H2O -> H+ + Phosphate + Guanosine 3',5'-bis(diphosphate)  (cytosol)
   Genes: WP_013460296.1

102. 1-hydroxy-2-methyl-2-(E)-butenyl 4-diphosphate reductase (ipdp), EC 1.17.1.2
   H+ + 1-hydroxy-2-methyl-2-(E)-butenyl 4-diphosphate + NADH -> H2O + Isopentenyl diphosphate + NAD+  (cytosol)
   Genes: WP_013459746.1 or WP_013459747.1

103. Lipoyl(octanoyl) transferase
   H+ + Octanoyl-ACP (n-C8:0ACP) -> Acyl carrier protein + Octanoate (protein bound)  (cytosol)

104. 3-methyl-2-oxobutanoate hydroxymethyltransferase, EC 2.1.2.11
   3-Methyl-2-oxobutanoate + H2O + 5,10-Methylenetetrahydrofolate -> 2-Dehydropantoate + 5,6,7,8-Tetrahydrofolate  (cytosol)
   Genes: WP_013460842.1

105. 2-dehydropantoate 2-reductase, EC 1.1.1.169
   2-Dehydropantoate + H+ + NADPH -> NADP+ + (R)-Pantoate  (cytosol)

106. NAD diphosphatase, EC 3.6.1.9
   H2O + NAD+ -> AMP + 2 H+ + NMN  (cytosol)
   Genes: WP_013459678.1

107. Nicotinamide-nucleotide adenylyltransferase, EC 2.7.7.18
   ATP + H+ + NMN -> NAD+ + Diphosphate  (cytosol)
   Genes: WP_013459150.1

108. NAD kinase, EC 2.7.1.23
   ATP + NAD+ -> ADP + H+ + NADP+  (cytosol)
   Genes: WP_013460295.1

109. NAD synthase (nh3), EC 6.3.1.5
   ATP + Deamino-NAD+ + Ammonium -> AMP + H+ + NAD+ + Diphosphate  (cytosol)
   Genes: WP_013460438.1 or (WP_013459633.1 and WP_013460438.1)

110. Ribosylnicotinamide kinase, EC 2.7.1.22
   ATP + N Ribosylnicotinamide C11H15N2O5 -> ADP + H+ + NMN  (cytosol)

111. Tyrosine lyase, EC 4.1.99.19
   S-Adenosyl-L-methionine + NADPH + L-Tyrosine -> P-Cresol + 5'-Deoxyadenosine + Dehydroglycine + H+ + L-Methionine + NADP+  (cytosol)
   Genes: WP_013458999.1

Subsystem: Cofactor and Prosthetic Group Biosynthesis